Organism: Durio zibethinus
Source: MapMan bin assignment (PLAZA 5.0)

Genes assigned to this bin (1):
- Duzib205G0271

MapMan bin: DNA damage response > base excision repair (BER) > apurinic/apyrimidinic (AP) endonuclease activities > AP-endonuclease (APE1)
Identifier: 14.5.10.1
Parent bin: DNA damage response > base excision repair (BER) > apurinic/apyrimidinic (AP) endonuclease activities
